# Viral life cycle - HIV-1 - Mycobacterium marseillense
KEGG pathway mmal03250
Organism: Mycobacterium marseillense (Prokaryotes > Bacteria > Actinomycetota > Mycobacterium)
Derived from the reference map by orthology, which does not show that the pathway is active here.
Class: Genetic Information Processing > Information processing in viruses

[Genes]
CKJ54_00055: peptidylprolyl isomerase [K03767; EC 5.2.1.8]
